L-histidine biosynthesis in Desulfovibrio ferrophilus

Class: Amino-acid biosynthesis. Proteins placed by automatic annotation (unreviewed entries).

Sub-pathway: L-histidine from 5-phospho-alpha-D-ribose 1-diphosphate
Step 1 of 9: ATP phosphoribosyltransferase (EC 2.4.2.17). Genes: hisG (DFE_2779, A0A2Z6B1Z9)
  1-(5-phospho-beta-D-ribosyl)-ATP + diphosphate = 5-phospho-alpha-D-ribose 1-diphosphate + ATP [RHEA:18473]
Step 3 of 9: phosphoribosyl-AMP cyclohydrolase (EC 3.5.4.19); phosphoribosyl-ATP diphosphatase (EC 3.6.1.31). Genes: hisI (DFE_2778, A0A2Z6B1Y0)
  1-(5-phospho-beta-D-ribosyl)-5'-AMP + H2O = 1-(5-phospho-beta-D-ribosyl)-5-[(5-phospho-beta-D-ribosylamino)methylideneamino]imidazole-4-carboxamide [RHEA:20049]
  1-(5-phospho-beta-D-ribosyl)-ATP + H2O = 1-(5-phospho-beta-D-ribosyl)-5'-AMP + diphosphate + H(+) [RHEA:22828]
Step 4 of 9: 1-(5-phosphoribosyl)-5-[(5-phosphoribosylamino)methylideneamino]imidazole-4-carboxamide isomerase (EC 5.3.1.16). Genes: hisA (DFE_1628, A0A2Z6AYL4)
  1-(5-phospho-beta-D-ribosyl)-5-[(5-phospho-beta-D-ribosylamino)methylideneamino]imidazole-4-carboxamide = 5-[(5-phospho-1-deoxy-D-ribulos-1-ylimino)methylamino]-1-(5-phospho-beta-D-ribosyl)imidazole-4-carboxamide [RHEA:15469]
Step 5 of 9: imidazole glycerol-phosphate synthase (EC 4.3.2.10). Genes: hisF (DFE_1235, A0A2Z6AXJ6), DFE_2588 (A0A2Z6B1F1)
  5-[(5-phospho-1-deoxy-D-ribulos-1-ylimino)methylamino]-1-(5-phospho-beta-D-ribosyl)imidazole-4-carboxamide + L-glutamine = D-erythro-1-(imidazol-4-yl)glycerol 3-phosphate + 5-amino-1-(5-phospho-beta-D-ribosyl)imidazole-4-carboxamide + L-glutamate + H(+) [RHEA:24793]
Step 5 of 9: imidazole glycerol-phosphate synthase (EC 4.3.2.10); glutaminase (EC 3.5.1.2). Genes: hisH (DFE_1234, A0A2Z6AXL9), hisH (DFE_2589, A0A2Z6B1H1)
  5-[(5-phospho-1-deoxy-D-ribulos-1-ylimino)methylamino]-1-(5-phospho-beta-D-ribosyl)imidazole-4-carboxamide + L-glutamine = D-erythro-1-(imidazol-4-yl)glycerol 3-phosphate + 5-amino-1-(5-phospho-beta-D-ribosyl)imidazole-4-carboxamide + L-glutamate + H(+) [RHEA:24793]
  L-glutamine + H2O = L-glutamate + NH4(+) [RHEA:15889]
Step 6 of 9: imidazoleglycerol-phosphate dehydratase (EC 4.2.1.19). Genes: hisB (DFE_1630, A0A2Z6AYX0)
  D-erythro-1-(imidazol-4-yl)glycerol 3-phosphate = 3-(imidazol-4-yl)-2-oxopropyl phosphate + H2O [RHEA:11040]
Step 7 of 9: histidinol-phosphate transaminase (EC 2.6.1.9). Genes: hisC (DFE_2203, A0A2Z6B084), hisC (DFE_2996, A0A2Z6B2K6)
  L-histidinol phosphate + 2-oxoglutarate = 3-(imidazol-4-yl)-2-oxopropyl phosphate + L-glutamate [RHEA:23744]
Step 9 of 9: histidinol dehydrogenase (EC 1.1.1.23). Genes: hisD (DFE_1518, A0A2Z6AY97)
  L-histidinol + 2 NAD(+) + H2O = L-histidine + 2 NADH + 3 H(+) [RHEA:20641]
